Organism: Oreocharis arfaki. Proteins placed by automatic annotation (unreviewed entries).

Member: L-serine-phosphatidylethanolamine phosphatidyltransferase (EC 2.7.8.29). Genes: Ptdss1_0 (OREARF_R08555, A0A7K6JVD6)
  a 1,2-diacyl-sn-glycero-3-phosphoethanolamine + L-serine = a 1,2-diacyl-sn-glycero-3-phospho-L-serine + ethanolamine [RHEA:27606]
  1-octadecanoyl-2-(5Z,8Z,11Z,14Z)-eicosatetraenoyl-sn-glycero-3-phosphoethanolamine + L-serine = 1-octadecanoyl-2-(5Z,8Z,11Z,14Z)-eicosatetraenoyl-sn-glycero-3-phosphoserine + ethanolamine [RHEA:41500]
  1-octadecanoyl-2-(4Z,7Z,10Z,13Z,16Z,19Z-docosahexaenoyl)-sn-glycero-3-phosphoethanolamine + L-serine = 1-octadecanoyl-2-(4Z,7Z,10Z,13Z,16Z,19Z-docosahexaenoyl)-sn-glycero-3-phosphoserine + ethanolamine [RHEA:41492]
  1-(1Z-octadecenyl)-2-(5Z,8Z,11Z,14Z- eicosatetraenoyl)-sn-glycero-3-phosphoethanolamine + L-serine = 1-(1Z-octadecenyl)-2-(5Z,8Z,11Z,14Z-eicosatetraenoyl)-sn-glycero-3-phospho-L-serine + ethanolamine [RHEA:41604]
  1-hexadecanoyl-2-(9Z-octadecenoyl)-sn-glycero-3-phosphoethanolamine + L-serine = 1-hexadecanoyl-2-(9Z-octadecenoyl)-sn-glycero-3-phospho-L-serine + ethanolamine [RHEA:41484]
  1-octadecanoyl-2-(9Z-octadecenoyl)-sn-glycero-3-phosphoethanolamine + L-serine = 1-octadecanoyl-2-(9Z-octadecenoyl)-sn-glycero-3-phospho-L-serine + ethanolamine [RHEA:40795]
  1-(1Z-octadecenyl)-2-(9Z-octadecenoyl)-sn-glycero-3-phosphoethanolamine + L-serine = 1-(1Z-octadecenyl)-2-(9Z-octadecenoyl)-sn-glycero-3-phospho-L-serine + ethanolamine [RHEA:41600]
  1-hexadecanoyl-2-(4Z,7Z,10Z,13Z,16Z,19Z-docosahexaenoyl)-sn-glycero-3-phosphoethanolamine + L-serine = 1-hexadecanoyl-2-(4Z,7Z,10Z,13Z,16Z,19Z-docosahexaenoyl)-sn-glycero-3-phosphoserine + ethanolamine [RHEA:41488]
  1-(1Z-octadecenyl)-2-(4Z,7Z,10Z,13Z,16Z,19Z-docosahexaenoyl)-sn-glycero-3-phosphoethanolamine + L-serine = 1-(1Z-octadecenyl)-2-(4Z,7Z,10Z,13Z,16Z,19Z-docosahexaenoyl)-sn-glycero-3-phospho-L-serine + ethanolamine [RHEA:41496]
Member: L-serine-phosphatidylethanolamine phosphatidyltransferase (EC 2.7.8.29). Genes: Ptdss1_1 (OREARF_R13981, A0A7K6K0R4)
  a 1,2-diacyl-sn-glycero-3-phosphoethanolamine + L-serine = a 1,2-diacyl-sn-glycero-3-phospho-L-serine + ethanolamine [RHEA:27606]
  a 1,2-diacyl-sn-glycero-3-phosphocholine + L-serine = a 1,2-diacyl-sn-glycero-3-phospho-L-serine + choline [RHEA:45088]

Pathway: phosphatidylserine biosynthesis (phospholipid metabolism) in Oreocharis arfaki.
